DNA damage response > homologous recombination repair (HR) > Smc5-Smc6 complex > NSE1-NSE3-NSE4 subcomplex > ubiquitin ligase component NSE1
Olea europaea, MapMan bin assignment (PLAZA 5.0)

Identifier: 14.3.6.2.2
Parent bin: DNA damage response > homologous recombination repair (HR) > Smc5-Smc6 complex > NSE1-NSE3-NSE4 subcomplex

Genes assigned to this bin (1):
- Oeu058539.1
